Ubiquinone and other terpenoid-quinone biosynthesis - Hymenobacter volaticus
KEGG pathway hvl00130
Organism: Hymenobacter volaticus (Prokaryotes > Bacteria > Bacteroidota > Hymenobacter)
Projected from a reference pathway through KEGG orthologs, so not all of it need apply to this organism.
Class: Metabolism > Metabolism of cofactors and vitamins

Menaquinone biosynthesis, chorismate (+ polyprenyl-PP) => menaquinol (module M00116, partly present):
1. Chorismate <=> Isochorismate (R01717, EC 5.4.4.2). Catalysed by isochorismate synthase: MUN86_15740.
2. Isochorismate => 2-Succinyl-5-enolpyruvyl-6-hydroxy-3-cyclohexene-1-carboxylate. Isochorismate + 2-Oxoglutarate <=> 2-Succinyl-5-enolpyruvyl-6-hydroxy-3-cyclohexene-1-carboxylate + CO2 (R08165, EC 2.2.1.9). Catalysed by 2-succinyl-5-enolpyruvyl-6-hydroxy-3-cyclohexene-1-carboxylate synthase: menD (MUN86_15745).
3. 2-Succinyl-5-enolpyruvyl-6-hydroxy-3-cyclohexene-1-carboxylate => (1R,6R)-6-Hydroxy-2-succinylcyclohexa-2,4-diene-1-carboxylate. Reaction R08166. No gene is listed for this step.
4. (1R,6R)-6-Hydroxy-2-succinylcyclohexa-2,4-diene-1-carboxylate => 2-Succinylbenzoate. Reaction R04031. No gene is listed for this step.
5. 2-Succinylbenzoate => 2-Succinylbenzoyl-CoA. ATP + 2-Succinylbenzoate + CoA <=> AMP + Diphosphate + 2-Succinylbenzoyl-CoA (R04030, EC 6.2.1.26). Catalysed by o-succinylbenzoate---CoA ligase: MUN86_15785.
6. 2-Succinylbenzoyl-CoA <=> 1,4-Dihydroxy-2-naphthoyl-CoA. 2-Succinylbenzoyl-CoA <=> 1,4-Dihydroxy-2-naphthoyl-CoA + H2O (R07263, EC 4.1.3.36). Catalysed by naphthoate synthase: menB (MUN86_15750).
7. 1,4-Dihydroxy-2-naphthoyl-CoA => 1,4-Dihydroxy-2-naphthoate. 1,4-Dihydroxy-2-naphthoyl-CoA + H2O <=> 1,4-Dihydroxy-2-naphthoate + CoA (R07262, EC 3.1.2.28). Catalysed by 1,4-dihydroxy-2-naphthoyl-CoA hydrolase: MUN86_15735.
8. 1,4-Dihydroxy-2-naphthoate + all-trans-Polyprenyl diphosphate => Demethylmenaquinol. all-trans-Polyprenyl diphosphate + 1,4-Dihydroxy-2-naphthoate <=> Demethylmenaquinol + Diphosphate + CO2 (R10757, EC 2.5.1.74). Catalysed by 1,4-dihydroxy-2-naphthoate polyprenyltransferase: MUN86_16050.
9. Demethylmenaquinol => Menaquinol. Reaction R09736. No gene is listed for this step.

Further reactions:
  Phylloquinone => Phylloquinol. Phylloquinone + NADH + H+ <=> Phylloquinol + NAD+ (R03816, EC 1.6.5.2). Catalysed by NAD(P)H dehydrogenase (quinone): MUN86_24630, MUN86_27175, MUN86_30375.
  Menaquinone => Menaquinol. Menaquinone + H+ + NADH <=> Menaquinol + NAD+ (R02964, EC 1.6.5.2). Catalysed by NAD(P)H dehydrogenase (quinone): MUN86_24630, MUN86_27175, MUN86_30375.
  3-(4-Hydroxyphenyl)pyruvate => Homogentisate. 3-(4-Hydroxyphenyl)pyruvate + Oxygen <=> Homogentisate + CO2 (R02521, EC 1.13.11.27). Catalysed by 4-hydroxyphenylpyruvate dioxygenase: hppD (MUN86_15265).
